Ligand: LOC103639570
Organism: Zea mays

Receptors in cell-cell communication lists:
A0A3L6FJI7: listed by PlantPhoneDB; from orthologs
A1YBM1: listed by PlantPhoneDB; from orthologs
LOC100037794: listed by PlantPhoneDB; from orthologs